Organism: Nonomuraea soli. Proteins placed by automatic annotation (unreviewed entries).

Sub-pathway: FMN from riboflavin (ATP route)
Step 1 of 1: riboflavin kinase (EC 2.7.1.26); FAD synthase (EC 2.7.7.2). Genes: HNR30_000188 (A0A7W0CCX3)
  riboflavin + ATP = FMN + ADP + H(+) [RHEA:14357]
  FMN + ATP + H(+) = FAD + diphosphate [RHEA:17237]

Pathway: FMN biosynthesis (cofactor biosynthesis) in Nonomuraea soli.
